purine nucleotides degradation I (plants)

Organism: Salvia miltiorrhiza Bunge
Source: RedsageCyc enzyme list, placed on PMN pathways by enzyme name (computationally predicted pathway/genome database)

Identifier: PWY-5044
Synonyms: purine nucleotide catabolism (aerobic)
Pathway class: Purine Nucleotide Degradation
Sub-pathways: superpathway of guanosine nucleotides degradation (plants); adenosine nucleotides degradation I
Linked pathways: urate -> urate conversion to allantoin I
Evidence in the reference record: curator inference

Summary (from the reference record of this pathway):
In most plants, purine nucleotides are completely degraded to CO2 and ammonia via the ureides (S)-(+)-allantoin and allantoate. This degradation proceeds via the intermediates xanthine and urate. The initial step of AMP degradation is the conversion of AMP to IMP, which is converted to xanthine in two alternative routes, via xanthosine or hypoxanthine. The initial step of GMP degradation is the conversion of GMP to guanosine, which is also degraded to xanthine in two ways, via guanine or xanthosine. Studies in tea leaves and cultured Catharanthus roseus cells showed that guanosine deaminase activity was much higher than that of guanine deaminase. It indicates the degradation pathway of GMP via xanthosine is likely to be the major route. Xanthine is then converted to urate by xanthine dehydrogenase [PMID 14726515]. The product of this pathway, urate, is converted to to (S)-(+)-allantoin as described in urate degradation to allantoin I. The plant pathway is very similar to that found in mammals. However, mammals do not have the enzyme guanosine deaminase (EC 3.5.4.15) [PMID 14725335] (see purine nucleotides degradation II (aerobic)).

Reactions in order:
[guanosine nucleotides degradation II]
1. GMP + H2O => guanosine + phosphate (EC 3.1.3.5; RXN-7609)
   no enzyme is linked to this step in the database
2. guanosine + H2O => D-ribofuranose + guanine (EC 3.2.2.1; RXN0-366)
   no enzyme is linked to this step in the database
3. H+ + H2O + guanine => xanthine + ammonium (EC 3.5.4.3; GUANINE-DEAMINASE-RXN)
   enzyme: guanine deaminase, encoded by SMIL_00013837
4. xanthine + NAD+ + H2O <=> urate + NADH + H+ (EC 1.17.1.4; RXN0-901)
   enzyme: xanthine:NAD+ oxidoreductase, encoded by SMIL_00007632, SMIL_00007633, SMIL_00007634
[guanosine nucleotides degradation I]
5. H+ + H2O + guanosine => ammonium + xanthosine (EC 3.5.4.15; GUANOSINE-DEAMINASE-RXN)
   no enzyme is linked to this step in the database
   follows step 1
6. xanthosine + H2O => D-ribofuranose + xanthine (EC 3.2.2.1; RXN0-363)
   no enzyme is linked to this step in the database
[adenosine nucleotides degradation I]
7. H+ + AMP + H2O => IMP + ammonium (EC 3.5.4.17, 3.5.4.6; AMP-DEAMINASE-RXN)
   enzyme: AMP deaminase, encoded by SMIL_00013938, SMIL_00000749
8. IMP + H2O + NAD+ <=> XMP + NADH + H+ (EC 1.1.1.205; IMP-DEHYDROG-RXN)
   enzyme: inosine 5'-monophosphate dehydrogenase, encoded by SMIL_00006352
9. XMP + H2O => xanthosine + phosphate (EC 3.1.3.5; XMPXAN-RXN)
   no enzyme is linked to this step in the database
10. IMP + H2O => inosine + phosphate (EC 3.1.3.99, 3.1.3.5; RXN-7607)
   no enzyme is linked to this step in the database
   follows step 7
11. inosine + H2O => D-ribofuranose + hypoxanthine (EC 3.2.2.2; INOSINE-NUCLEOSIDASE-RXN)
   enzyme: inosine nucleosidase, encoded by SMIL_00024080, SMIL_00006766, SMIL_00001761, SMIL_00001762, SMIL_00026801, SMIL_00024433
12. hypoxanthine + NAD+ + H2O => xanthine + NADH + H+ (EC 1.17.1.4; RXN-7682)
   enzyme: hypoxanthine hydroxylase, encoded by SMIL_00007634

Genes (13): SMIL_00013837, SMIL_00007632, SMIL_00007633, SMIL_00007634, SMIL_00013938, SMIL_00000749, SMIL_00006352, SMIL_00024080, SMIL_00006766, SMIL_00001761, SMIL_00001762, SMIL_00026801, SMIL_00024433
